(R)-mevalonate biosynthesis in Lachnellula subtilissima

Class: Metabolic intermediate biosynthesis. Proteins placed by automatic annotation (unreviewed entries).

Sub-pathway: (R)-mevalonate from acetyl-CoA
Step 3 of 3: hydroxymethylglutaryl-CoA reductase (NADPH) (EC 1.1.1.34). Genes: HMGR (LSUB1_G007557, A0A8H8RGF3)
  (R)-mevalonate + 2 NADP(+) + CoA = (3S)-3-hydroxy-3-methylglutaryl-CoA + 2 NADPH + 2 H(+) [RHEA:15989]
